A KEGG organism pathway
Organism: Leptospira kirschneri (Prokaryotes > Bacteria > Spirochaetota > Leptospira)
The steps and any description are KEGG's general ones. This genome's genes are matched to them by orthology.

[Reactions]
  Acetyl-[acyl-carrier protein] + Malonyl-[acyl-carrier protein] => Acetoacetyl-[acp]. Acetyl-[acyl-carrier protein] + Malonyl-[acyl-carrier protein] <=> Acetoacetyl-[acp] + CO2 + Acyl-carrier protein (R04355, EC 2.3.1.179). Catalysed by 3-oxoacyl-[acyl-carrier-protein] synthase II: FH602_14775.
  Acetoacetyl-[acp] <=> (3R)-3-Hydroxybutanoyl-[acyl-carrier protein]. (3R)-3-Hydroxybutanoyl-[acyl-carrier protein] + NADP+ <=> Acetoacetyl-[acp] + NADPH + H+ (R04533, EC 1.1.1.100). Catalysed by 3-oxoacyl-[acyl-carrier protein] reductase: fabG (FH602_00420), FH602_01400, FH602_05625, FH602_15510, FH602_16515, FH602_19935.
  Butyryl-[acp] + Malonyl-[acyl-carrier protein] => 3-Oxohexanoyl-[acp]. Butyryl-[acp] + Malonyl-[acyl-carrier protein] <=> 3-Oxohexanoyl-[acp] + CO2 + Acyl-carrier protein (R04952, EC 2.3.1.179). Catalysed by 3-oxoacyl-[acyl-carrier-protein] synthase II: FH602_14775.
  3-Oxohexanoyl-[acp] <=> (3R)-3-Hydroxyhexanoyl-[acyl-carrier protein]. (3R)-3-Hydroxyhexanoyl-[acyl-carrier protein] + NADP+ <=> 3-Oxohexanoyl-[acp] + NADPH + H+ (R04953, EC 1.1.1.100). Catalysed by 3-oxoacyl-[acyl-carrier protein] reductase: fabG, FH602_01400, FH602_05625, FH602_15510, FH602_16515, FH602_19935.
  Hexanoyl-[acp] + Malonyl-[acyl-carrier protein] => 3-Oxooctanoyl-[acp]. Hexanoyl-[acp] + Malonyl-[acyl-carrier protein] <=> 3-Oxooctanoyl-[acp] + CO2 + Acyl-carrier protein (R04957, EC 2.3.1.179). Catalysed by 3-oxoacyl-[acyl-carrier-protein] synthase II: FH602_14775.
  3-Oxooctanoyl-[acp] <=> (3R)-3-Hydroxyoctanoyl-[acyl-carrier protein]. (3R)-3-Hydroxyoctanoyl-[acyl-carrier protein] + NADP+ <=> 3-Oxooctanoyl-[acp] + NADPH + H+ (R04536, EC 1.1.1.100). Catalysed by 3-oxoacyl-[acyl-carrier protein] reductase: fabG, FH602_01400, FH602_05625, FH602_15510, FH602_16515, FH602_19935.
  Octanoyl-[acp] + Malonyl-[acyl-carrier protein] => 3-Oxodecanoyl-[acp]. Octanoyl-[acp] + Malonyl-[acyl-carrier protein] <=> 3-Oxodecanoyl-[acp] + CO2 + Acyl-carrier protein (R04960, EC 2.3.1.179). Catalysed by 3-oxoacyl-[acyl-carrier-protein] synthase II: FH602_14775.
  3-Oxodecanoyl-[acp] <=> (3R)-3-Hydroxydecanoyl-[acyl-carrier protein]. (3R)-3-Hydroxydecanoyl-[acyl-carrier protein] + NADP+ <=> 3-Oxodecanoyl-[acp] + NADPH (R04534, EC 1.1.1.100). Catalysed by 3-oxoacyl-[acyl-carrier protein] reductase: fabG, FH602_01400, FH602_05625, FH602_15510, FH602_16515, FH602_19935.
  Decanoyl-[acp] + Malonyl-[acyl-carrier protein] => 3-Oxododecanoyl-[acp]. Decanoyl-[acp] + Malonyl-[acyl-carrier protein] <=> 3-Oxododecanoyl-[acp] + CO2 + Acyl-carrier protein (R04963, EC 2.3.1.179). Catalysed by 3-oxoacyl-[acyl-carrier-protein] synthase II: FH602_14775.
  3-Oxododecanoyl-[acp] <=> (3R)-3-Hydroxydodecanoyl-[acyl-carrier protein]. (3R)-3-Hydroxydodecanoyl-[acyl-carrier protein] + NADP+ <=> 3-Oxododecanoyl-[acp] + NADPH + H+ (R04964, EC 1.1.1.100). Catalysed by 3-oxoacyl-[acyl-carrier protein] reductase: fabG, FH602_01400, FH602_05625, FH602_15510, FH602_16515, FH602_19935.
  Dodecanoyl-[acyl-carrier protein] + Malonyl-[acyl-carrier protein] => 3-Oxotetradecanoyl-[acp]. Dodecanoyl-[acyl-carrier protein] + Malonyl-[acyl-carrier protein] <=> 3-Oxotetradecanoyl-[acp] + CO2 + Acyl-carrier protein (R04726, EC 2.3.1.179). Catalysed by 3-oxoacyl-[acyl-carrier-protein] synthase II: FH602_14775.
  3-Oxotetradecanoyl-[acp] <=> (3R)-3-Hydroxytetradecanoyl-[acyl-carrier protein]. (3R)-3-Hydroxytetradecanoyl-[acyl-carrier protein] + NADP+ <=> 3-Oxotetradecanoyl-[acp] + NADPH + H+ (R04566, EC 1.1.1.100). Catalysed by 3-oxoacyl-[acyl-carrier protein] reductase: fabG, FH602_01400, FH602_05625, FH602_15510, FH602_16515, FH602_19935.
  Tetradecanoyl-[acp] + Malonyl-[acyl-carrier protein] => 3-Oxohexadecanoyl-[acp]. Tetradecanoyl-[acp] + Malonyl-[acyl-carrier protein] <=> 3-Oxohexadecanoyl-[acp] + CO2 + Acyl-carrier protein (R04968, EC 2.3.1.179). Catalysed by 3-oxoacyl-[acyl-carrier-protein] synthase II: FH602_14775.
  3-Oxohexadecanoyl-[acp] <=> (3R)-3-Hydroxypalmitoyl-[acyl-carrier protein]. (3R)-3-Hydroxypalmitoyl-[acyl-carrier protein] + NADP+ <=> 3-Oxohexadecanoyl-[acp] + NADPH + H+ (R04543, EC 1.1.1.100). Catalysed by 3-oxoacyl-[acyl-carrier protein] reductase: fabG, FH602_01400, FH602_05625, FH602_15510, FH602_16515, FH602_19935.
  Acetyl-CoA + Malonyl-[acyl-carrier protein] => Acetoacetyl-[acp]. Acetyl-CoA + Malonyl-[acyl-carrier protein] <=> Acetoacetyl-[acp] + CoA + CO2 (R10707, EC 2.3.1.180). Catalysed by 3-oxoacyl-[acyl-carrier-protein] synthase III: FH602_14740.
  Hexadecanoic acid => Palmitoyl-CoA. ATP + Hexadecanoic acid + CoA <=> AMP + Palmitoyl-CoA + Diphosphate (R01280, EC 6.2.1.3). Catalysed by long-chain-fatty-acid---CoA ligase: FH602_01520, FH602_06010, FH602_16575, FH602_17300.
  Acyl-[acyl-carrier protein] + Malonyl-[acyl-carrier protein] => 3-Oxoacyl-[acyl-carrier protein]. Acyl-[acyl-carrier protein] + Malonyl-[acyl-carrier protein] <=> 3-Oxoacyl-[acyl-carrier protein] + CO2 + Acyl-carrier protein (R02768, EC 2.3.1.179). Catalysed by 3-oxoacyl-[acyl-carrier-protein] synthase II: FH602_14775.
  3-Oxoacyl-[acyl-carrier protein] <=> (3R)-3-Hydroxyacyl-[acyl-carrier protein]. (3R)-3-Hydroxyacyl-[acyl-carrier protein] + NADP+ <=> 3-Oxoacyl-[acyl-carrier protein] + NADPH + H+ (R02767, EC 1.1.1.100). Catalysed by 3-oxoacyl-[acyl-carrier protein] reductase: fabG, FH602_01400, FH602_05625, FH602_15510, FH602_16515, FH602_19935.
  Hexadecanoyl-[acp] + Malonyl-[acyl-carrier protein] => 3-Oxostearoyl-[acp]. Hexadecanoyl-[acp] + Malonyl-[acyl-carrier protein] <=> 3-Oxostearoyl-[acp] + Acyl-carrier protein + CO2 (R07762, EC 2.3.1.179). Catalysed by 3-oxoacyl-[acyl-carrier-protein] synthase II: FH602_14775.
  3-Oxostearoyl-[acp] <=> (3R)-3-Hydroxyoctadecanoyl-[acyl-carrier protein]. 3-Oxostearoyl-[acp] + NADPH + H+ <=> (3R)-3-Hydroxyoctadecanoyl-[acyl-carrier protein] + NADP+ (R07763, EC 1.1.1.100). Catalysed by 3-oxoacyl-[acyl-carrier protein] reductase: fabG, FH602_01400, FH602_05625, FH602_15510, FH602_16515, FH602_19935.
  Long-chain fatty acid => Long-chain acyl-CoA. ATP + Long-chain fatty acid + CoA <=> AMP + Diphosphate + Long-chain acyl-CoA (R00390, EC 6.2.1.3). Catalysed by long-chain-fatty-acid---CoA ligase: FH602_01520, FH602_06010, FH602_16575, FH602_17300.

[Other genes on the map]
  acpP (FH602_00415): acyl carrier protein [K02078]

This pathway is Fatty acid biosynthesis - Leptospira kirschneri.
KEGG pathway lkr00061
Class: Metabolism > Lipid metabolism

[Modules complete in this genome]
  beta-Oxidation, acyl-CoA synthesis (M00086)
